Organism: Oryza brachyantha
Source: MapMan bin assignment (PLAZA 5.0)

Steroid 22-alpha-hydroxylase (1):
- OB03G19350

Steroid 5-alpha-reductase (2):
- OB11G14210
- LOC102714596 (steroid 5-alpha-reductase DET2)

3-epi-6-deoxocathasterone 23-monooxygenase (2):
OB01G16190, OB05G15910

6-deoxocastasterone 6-oxidase (1):
LOC102700319

MapMan bin: Phytohormone action > brassinosteroid > biosynthesis
Identifier: 11.3.1
Parent bin: Phytohormone action > brassinosteroid
Child terms with annotated genes: Phytohormone action > brassinosteroid > biosynthesis > steroid 22-alpha-hydroxylase (DWF4) (1); Phytohormone action > brassinosteroid > biosynthesis > steroid 5-alpha-reductase (DET2) (2); Phytohormone action > brassinosteroid > biosynthesis > 3-epi-6-deoxocathasterone 23-monooxygenase (2); Phytohormone action > brassinosteroid > biosynthesis > 6-deoxocastasterone 6-oxidase (BR6OX) (1)
